A KEGG organism pathway
Organism: Chitinophaga pinensis (Prokaryotes > Bacteria > Bacteroidota > Chitinophaga)
Genes are placed on KEGG's reference pathway by orthology. The organism may not use every step.

Genes:
Cpin_5607: Mannosyl-oligosaccharide 1,2-alpha-mannosidase [K10084]
Cpin_6991: heat shock protein Hsp90 [K04079]
Cpin_6221: heat shock protein Hsp20 [K13993]
Cpin_6319: heat shock protein Hsp20 [K13993]

Name of this pathway: Protein processing in endoplasmic reticulum - Chitinophaga pinensis
KEGG pathway cpi04141
Class: Genetic Information Processing > Folding, sorting and degradation

The endoplasmic reticulum (ER) is a subcellular organelle where proteins are folded with the help of lumenal chaperones. Newly synthesized peptides enter the ER via the sec61 pore and are glycosylated. Correctly folded proteins are packaged into transport vesicles that shuttle them to the Golgi complex. Misfolded proteins are retained within the ER lumen in complex with molecular chaperones. Proteins that are terminally misfolded bind to BiP and are directed toward degradation through the proteasome in a process called ER-associated degradation (ERAD). Accumulation of misfolded proteins in the ER causes ER stress and activates a signaling pathway called the unfolded protein response (UPR). In certain severe situations, however, the protective mechanisms activated by the UPR are not sufficient to restore normal ER function and cells die by apoptosis.
